Pentose and glucuronate interconversions - Thermotoga petrophila RKU-10
KEGG pathway tnp00040
Organism: Thermotoga petrophila RKU-10 (Prokaryotes > Bacteria > Thermotogota > Thermotoga)
Genes are placed on KEGG's reference pathway by orthology. The organism may not use every step.
Class: Metabolism > Carbohydrate metabolism

[Glucuronate degradation, glucuronate => pyruvate + glyceraldehyde-3P (module M00061, complete in this genome)]
Step 1: D-Glucuronate <=> D-Fructuronate (R01482, EC 5.3.1.12). Catalysed by glucuronate isomerase: Tnap_0694.
Step 2: D-Fructuronate <=> D-Mannonate. D-Mannonate + NAD+ <=> D-Fructuronate + NADH + H+ (R02454, EC 1.1.1.57). Catalysed by fructuronate reductase: Tnap_0698.
Step 3: D-Mannonate <=> 2-Dehydro-3-deoxy-D-gluconate. D-Mannonate <=> 2-Dehydro-3-deoxy-D-gluconate + H2O (R05606, EC 4.2.1.8). Catalysed by mannonate dehydratase: Tnap_0699.
Step 4: 2-Dehydro-3-deoxy-D-gluconate <=> 2-Dehydro-3-deoxy-6-phospho-D-gluconate. ATP + 2-Dehydro-3-deoxy-D-gluconate <=> ADP + 2-Dehydro-3-deoxy-6-phospho-D-gluconate (R01541, EC 2.7.1.45). Catalysed by 2-dehydro-3-deoxygluconokinase: Tnap_0697.
Step 5: 2-Dehydro-3-deoxy-6-phospho-D-gluconate <=> Pyruvate + D-Glyceraldehyde 3-phosphate. 2-Dehydro-3-deoxy-6-phospho-D-gluconate <=> D-Glyceraldehyde 3-phosphate + Pyruvate (R05605, EC 4.1.2.14). Catalysed by 2-dehydro-3-deoxyphosphogluconate aldolase / (4S)-4-hydroxy-2-oxoglutarate aldolase: Tnap_0696.

[Further reactions]
beta-D-Glucuronoside => D-Glucuronate. H2O + beta-D-Glucuronoside <=> D-Glucuronate + Alcohol (R01478, EC 3.2.1.31). Catalysed by beta-glucuronidase: Tnap_1703.
Xylitol <=> D-Xylulose. Xylitol + NAD+ <=> D-Xylulose + NADH + H+ (R01896, EC 1.1.1.14). Catalysed by L-iditol 2-dehydrogenase: Tnap_0936.
D-Xylulose <=> D-Xylulose 5-phosphate. ATP + D-Xylulose <=> ADP + D-Xylulose 5-phosphate (R01639, EC 2.7.1.17). Catalysed by xylulokinase: Tnap_0746.
D-Galacturonate <=> D-Tagaturonate (R01983, EC 5.3.1.12). Catalysed by glucuronate isomerase: Tnap_0694.
L-Xylulose <=> L-Xylulose 1-phosphate. ATP + L-Xylulose <=> ADP + L-Xylulose 1-phosphate (R01902, EC 2.7.1.5). Catalysed by rhamnulokinase: Tnap_1694.
L-Xylulose 1-phosphate <=> Glycerone phosphate + Glycolaldehyde (R01785, EC 4.1.2.19). Catalysed by rhamnulose-1-phosphate aldolase: Tnap_1695.
L-Xylulose <=> L-Lyxose (R01906, EC 5.3.1.-). Catalysed by L-rhamnose isomerase / sugar isomerase: Tnap_1696.
D-Xylose <=> D-Xylulose (R01432, EC 5.3.1.5). Catalysed by xylose isomerase: Tnap_1139.
D-Tagaturonate <=> D-Fructuronate (R11624, EC 5.1.2.7). Catalysed by tagaturonate epimerase: Tnap_0222.
D-Ribulose 5-phosphate <=> D-Xylulose 5-phosphate (R01529, EC 5.1.3.1). Catalysed by ribulose-phosphate 3-epimerase: Tnap_1088.
D-Arabinose <=> D-Ribulose (R01577, EC 5.3.1.3). Catalysed by L-fucose/D-arabinose isomerase: Tnap_0946.
D-Ribulose <=> D-Ribulose 5-phosphate. ATP + D-Ribulose <=> ADP + D-Ribulose 5-phosphate (R01526, EC 2.7.1.16). Catalysed by ribulokinase: Tnap_0916.
L-Arabinose <=> L-Ribulose (R01761, EC 5.3.1.4). Catalysed by L-arabinose isomerase: Tnap_0906.
L-Ribulose <=> L-Ribulose 5-phosphate. ATP + L-Ribulose <=> ADP + L-Ribulose 5-phosphate (R02439, EC 2.7.1.16). Catalysed by ribulokinase: Tnap_0916.
L-Ribulose 5-phosphate <=> D-Xylulose 5-phosphate (R05850, EC 5.1.3.4). Catalysed by L-ribulose-5-phosphate 4-epimerase: Tnap_0915.

[Compounds on the reference map, across all species]
Pyruvate; 2-Oxoglutarate; UDP-glucose; D-Glucose 1-phosphate; Glycerone phosphate; Glycerol; UDP-glucuronate; D-Xylose; D-Glucuronate; D-Ribulose 5-phosphate; 2-Dehydro-3-deoxy-D-gluconate; D-Arabinose; D-Xylulose 5-phosphate; L-Arabinose; Glycolaldehyde; D-Ribulose; D-Xylulose; L-Xylulose; D-Galacturonate; Xylitol; 2,5-Dioxopentanoate; Pectate; Ribitol; D-Lyxose; D-Xylonate; L-Ribulose; D-Mannonate; L-Arabitol; D-Tagaturonate; 3-Dehydro-L-gulonate; Pectin; CDP-ribitol; L-Gulonate; D-Altronate; D-Fructuronate; D-Ribitol 5-phosphate; L-Ribulose 5-phosphate; L-Lyxose; D-Arabitol; D-Xylonolactone; Digalacturonate; L-Glyceraldehyde; D-Xylono-1,4-lactone; beta-D-Glucuronoside; L-Xylulose 5-phosphate; 2-Dehydro-3-deoxy-D-xylonate; 5-Dehydro-4-deoxy-D-glucuronate; (4S)-4,6-Dihydroxy-2,5-dioxohexanoate; (4R,5S)-4,5,6-Trihydroxy-2,3-dioxohexanoate; D-Glucuronate 1-phosphate; L-Xylonate; L-Lyxonate; 4-(4-Deoxy-alpha-D-gluc-4-enuronosyl)-D-galacturonate; L-Xylulose 1-phosphate; 3-Dehydro-L-gulonate 6-phosphate; L-Galactonate; 2-Dehydro-3-deoxy-L-galactonate; D-Ribulose 1-phosphate; 4-Deoxy-L-threo-hex-4-enopyranuronate

[Modules complete in this genome]
Glucuronate degradation, glucuronate => pyruvate + glyceraldehyde-3P (M00061)

[Related pathways]
Glycolysis / Gluconeogenesis; Citrate cycle (TCA cycle); Pentose phosphate pathway; Galactose metabolism; Ascorbate and aldarate metabolism; Amino sugar and nucleotide sugar metabolism; Glycerolipid metabolism; Inositol phosphate metabolism; Riboflavin metabolism
